Pyrimidine salvage in Eikenella corrodens KCOM 3110

Genome GCF_003990355.1 (Betaproteobacteria); 3 of 11 orthologous groups present.

- Upp, Uracil phosphoribosyltransferase (COG0035; EC 2.4.2.9): ELB75_RS06935 (WP_126983303.1, 211 aa)
- NrdB, Ribonucleotide reductase beta subunit (COG0208; EC 1.17.4.1): ELB75_RS08735 (WP_126984263.1, 377 aa)
- NrdA, Ribonucleotide reductase alpha subunit (COG0209; EC 1.17.4.1): ELB75_RS08725 (WP_126983590.1, 759 aa)
Not found in this genome: Cdd (COG0295), SsnA (COG0402), PyrR (COG2065), Udk (COG0572), DeoA (COG0213), Tdk (COG1435), Udp (COG2820), URH1 (COG1957)
